Organism: Tripterygium wilfordii
Source: MapMan bin assignment (PLAZA 5.0)

Regulatory (2):
TWI53G1663, TWI74G0733

MapMan bin: Protein homeostasis > ubiquitin-proteasome system > 26S proteasome > regulation
Identifier: 19.2.5.3
Parent bin: Protein homeostasis > ubiquitin-proteasome system > 26S proteasome
Child terms with annotated genes: Protein homeostasis > ubiquitin-proteasome system > 26S proteasome > regulation > regulatory protein (PTRE1) (2)
